Organism: Halococcus morrhuae DSM 1307
Category: Metabolite Pathway / Metabolic
Propagated by homology from SMP0121353

Summary:
Fatty acid oxidation is also known as beta-oxidation. Fatty acids are an important energy source because they are anhydrous and can be reduced. Fatty acids are good sources of energy as they yield more energy than carbohydrates. The fatty acid oxidation pathway degrades fatty acids into acetyl-CoA under anaerobic and aerobic conditions. Enzymes of this pathway can process short and long chain fatty acids. The first step in the pathway is the conversion of acyl-CoA to enoyl-CoA. The pathway continues in a cycle, each turn removing two carbon atoms from the input acyl-CoA to produce acetyl-CoA. Each turn also produces NADH.

Proteins:
Enoyl-CoA Hydratase; Acetyl-CoA acetyltransferase

Genes in the diagram:
C448_11216, C448_04060, C448_10287, C448_04075

Compounds and other labels in the diagram:
(2E)-Octadecenoyl-CoA; 3-hydroxyoctadecanoyl-CoA; 3-Oxooctadecanoyl-CoA; Acetyl-CoA; Acyl-CoA; Adenosine monophosphate; Adenosine triphosphate; an oxidized electron-transfer flavoprotein ; Coenzyme A; Fatty acid; Hydrogen Ion; NAD; NADH; Reduced electron-transfer flavoprotein; Stearic acid; Stearoyl-CoA; Water

Reactions among these elements:
1. Stearoyl-CoA + Hydrogen Ion + an oxidized electron-transfer flavoprotein  => Reduced electron-transfer flavoprotein + (2E)-Octadecenoyl-CoA
2. (2E)-Octadecenoyl-CoA => 3-Hydroxyoctadecanoyl-CoA + Water; enzyme: enoyl-CoA hydratase
3. 3-Hydroxyoctadecanoyl-CoA + NAD => NADH + Hydrogen Ion + 3-Oxooctadecanoyl-CoA; enzyme: enoyl-CoA hydratase

Pathway: Fatty Acid Oxidation (Steareate) (SMP0376662)